inulin degradation

Organism: Bifidobacterium breve 689b
Source: Bifidobacterium_breve_689b_PGDB PathoLogic 1.0 (computationally predicted pathway/genome database)

Reactions in order:
1. an inulin => an inulin + difructose anhydride III (EC 4.2.2.18; 4.2.2.18-RXN)
   no enzyme is linked to this step in the database
2. difructose anhydride III + H2O => inulobiose (EC 4.2.1.178; RXN-22585)
   no enzyme is linked to this step in the database
3. inulobiose + H2O => 2 D-fructofuranose (EC 3.2.1.26; RXN-22587)
   enzyme: Sucrose-6-phosphate hydrolase, encoded by sacA (KFKCNJGC_01372)

Genes (1): sacA

Identifier: PWY-8314
Pathway class: Polysaccharide Degradation
Evidence: computational
